Pathway: Pentose and glucuronate interconversions - Gottschalkia acidurici
KEGG pathway cad00040
Organism: Gottschalkia acidurici (Prokaryotes > Bacteria > other Bacillota > Gottschalkia)
The steps and any description are KEGG's general ones. This genome's genes are matched to them by orthology.
Class: Metabolism > Carbohydrate metabolism

[Reactions]
- D-Ribulose 5-phosphate <=> D-Xylulose 5-phosphate (R01529, EC 5.1.3.1). Catalysed by ribulose-phosphate 3-epimerase: rpe (Curi_c16760).
